A KEGG organism pathway
Organism: Marinomonas mediterranea (Prokaryotes > Bacteria > other Gammaproteobacteria > Marinomonas)
Derived from the reference map by orthology, which does not show that the pathway is active here.

## Reaction sequence 1
1. Pyruvate + Thiamin diphosphate => 2-(alpha-Hydroxyethyl)thiamine diphosphate. Pyruvate + Thiamin diphosphate <=> 2-(alpha-Hydroxyethyl)thiamine diphosphate + CO2 (R00014, EC 1.2.4.1). Catalysed by pyruvate dehydrogenase E1 component: Marme_2041.
2. 2-(alpha-Hydroxyethyl)thiamine diphosphate + Enzyme N6-(lipoyl)lysine <=> [Dihydrolipoyllysine-residue acetyltransferase] S-acetyldihydrolipoyllysine + Thiamin diphosphate (R03270, EC 1.2.4.1). Catalysed by pyruvate dehydrogenase E1 component: Marme_2041.
3. [Dihydrolipoyllysine-residue acetyltransferase] S-acetyldihydrolipoyllysine => Acetyl-CoA + Enzyme N6-(dihydrolipoyl)lysine. Acetyl-CoA + Enzyme N6-(dihydrolipoyl)lysine <=> CoA + [Dihydrolipoyllysine-residue acetyltransferase] S-acetyldihydrolipoyllysine (R02569, EC 2.3.1.12). Catalysed by pyruvate dehydrogenase E2 component (dihydrolipoyllysine-residue acetyltransferase): Marme_2042.
* Alternative to steps 1-3: Pyruvate => Acetyl-CoA. Pyruvate + CoA + NAD+ <=> Acetyl-CoA + CO2 + NADH + H+ (R00209, EC 1.2.1.104). Catalysed by pyruvate dehydrogenase E1 component: Marme_2041; dihydrolipoyl dehydrogenase: Marme_0067, Marme_1515; pyruvate dehydrogenase E2 component (dihydrolipoyllysine-residue acetyltransferase): Marme_2042.
4. Enzyme N6-(dihydrolipoyl)lysine <=> Enzyme N6-(lipoyl)lysine. Enzyme N6-(dihydrolipoyl)lysine + NAD+ <=> Enzyme N6-(lipoyl)lysine + NADH + H+ (R07618, EC 1.8.1.4). Catalysed by dihydrolipoyl dehydrogenase: Marme_0067, Marme_1515.

## Reaction sequence 2
1. Octanoyl-[acp] => [Lipoyl-carrier protein E2]-N6-octanoyl-L-lysine. Octanoyl-[acp] + Lipoyl-carrier protein E2 <=> [Lipoyl-carrier protein E2]-N6-octanoyl-L-lysine + Acyl-carrier protein (R12427, EC 2.3.1.181). Catalysed by lipoyl(octanoyl) transferase: Marme_1481.
2. [Lipoyl-carrier protein E2]-N6-octanoyl-L-lysine => Enzyme N6-(dihydrolipoyl)lysine. [Lipoyl-carrier protein E2]-N6-octanoyl-L-lysine + [Fe-S] cluster scaffold protein carrying a [4Fe-4S]2+ cluster + 2 S-Adenosyl-L-methionine + 2 Reduced [2Fe-2S] ferredoxin + 8 H+ <=> Enzyme N6-(dihydrolipoyl)lysine + [Fe-S] cluster scaffold protein + 2 Hydrogen sulfide + 4 Fe2+ + 2 L-Methionine + 2 5'-Deoxyadenosine + 2 Oxidized [2Fe-2S] ferredoxin (R12423, EC 2.8.1.8). Catalysed by lipoyl synthase: Marme_1482.
3. From the substrate of step 1: Octanoyl-[acp] => [Glycine cleavage system H]-N6-octanoyl-L-lysine. Octanoyl-[acp] + Glycine cleavage system H <=> [Glycine cleavage system H]-N6-octanoyl-L-lysine + Acyl-carrier protein (R12428, EC 2.3.1.181). Catalysed by lipoyl(octanoyl) transferase: Marme_1481.
4. [Glycine cleavage system H]-N6-octanoyl-L-lysine => Dihydrolipoylprotein. [Glycine cleavage system H]-N6-octanoyl-L-lysine + [Fe-S] cluster scaffold protein carrying a [4Fe-4S]2+ cluster + 2 S-Adenosyl-L-methionine + 2 Reduced [2Fe-2S] ferredoxin + 8 H+ <=> Dihydrolipoylprotein + [Fe-S] cluster scaffold protein + 2 Hydrogen sulfide + 4 Fe2+ + 2 L-Methionine + 2 5'-Deoxyadenosine + 2 Oxidized [2Fe-2S] ferredoxin (R12424, EC 2.8.1.8). Catalysed by lipoyl synthase: Marme_1482.

## Reaction sequence 3
1. Glycine + Lipoylprotein <=> [Protein]-S8-aminomethyldihydrolipoyllysine + CO2 (R03425, EC 1.4.4.2). Catalysed by glycine cleavage system P protein (glycine dehydrogenase): Marme_2175.
2. [Protein]-S8-aminomethyldihydrolipoyllysine + Tetrahydrofolate <=> Dihydrolipoylprotein + 5,10-Methylenetetrahydrofolate + Ammonia (R04125, EC 2.1.2.10). Catalysed by glycine cleavage system T protein (aminomethyltransferase): Marme_2178.
3. Dihydrolipoylprotein <=> Lipoylprotein. Dihydrolipoylprotein + NAD+ <=> Lipoylprotein + NADH + H+ (R03815, EC 1.8.1.4). Catalysed by dihydrolipoyl dehydrogenase: Marme_0067, Marme_1515.
4. From the substrate of step 2: Glycine + Tetrahydrofolate => Ammonia + 5,10-Methylenetetrahydrofolate. Glycine + Tetrahydrofolate + NAD+ <=> 5,10-Methylenetetrahydrofolate + Ammonia + CO2 + NADH + H+ (R01221, EC 1.4.1.27). Catalysed by glycine cleavage system P protein (glycine dehydrogenase): Marme_2175; dihydrolipoyl dehydrogenase: Marme_0067, Marme_1515; glycine cleavage system T protein (aminomethyltransferase): Marme_2178; glycine cleavage system H protein: Marme_2176.

## Further reactions
* 2-Oxoglutarate + Thiamin diphosphate => 3-Carboxy-1-hydroxypropyl-ThPP. 2-Oxoglutarate + Thiamin diphosphate <=> 3-Carboxy-1-hydroxypropyl-ThPP + CO2 (R00621, EC 1.2.4.2). Catalysed by 2-oxoglutarate dehydrogenase E1 component: Marme_1513.
* 3-Carboxy-1-hydroxypropyl-ThPP + Enzyme N6-(lipoyl)lysine <=> [Dihydrolipoyllysine-residue succinyltransferase] S-succinyldihydrolipoyllysine + Thiamin diphosphate (R03316, EC 1.2.4.2). Catalysed by 2-oxoglutarate dehydrogenase E1 component: Marme_1513.
* [Dihydrolipoyllysine-residue succinyltransferase] S-glutaryldihydrolipoyllysine => Enzyme N6-(dihydrolipoyl)lysine + Glutaryl-CoA. Glutaryl-CoA + Enzyme N6-(dihydrolipoyl)lysine <=> CoA + [Dihydrolipoyllysine-residue succinyltransferase] S-glutaryldihydrolipoyllysine (R02571, EC 2.3.1.61). Catalysed by 2-oxoglutarate dehydrogenase E2 component (dihydrolipoamide succinyltransferase): Marme_1514.
* [Dihydrolipoyllysine-residue succinyltransferase] S-succinyldihydrolipoyllysine => Succinyl-CoA + Enzyme N6-(dihydrolipoyl)lysine. Succinyl-CoA + Enzyme N6-(dihydrolipoyl)lysine <=> CoA + [Dihydrolipoyllysine-residue succinyltransferase] S-succinyldihydrolipoyllysine (R02570, EC 2.3.1.61). Catalysed by 2-oxoglutarate dehydrogenase E2 component (dihydrolipoamide succinyltransferase): Marme_1514.

## Compounds on the reference map, across all species
CO2; Ammonia; Pyruvate; Acetyl-CoA; 2-Oxoglutarate; Glycine; Thiamin diphosphate; Succinyl-CoA; Tetrahydrofolate; 3-Methyl-2-oxobutanoic acid; 5,10-Methylenetetrahydrofolate; 4-Methyl-2-oxopentanoate; 2-Oxoadipate; Glutaryl-CoA; 2-Methylpropanoyl-CoA; (S)-3-Methyl-2-oxopentanoic acid; [Protein]-S8-aminomethyldihydrolipoyllysine; Octanoyl-CoA; Lipoylprotein; Dihydrolipoate; 3-Methylbutanoyl-CoA; Dihydrolipoylprotein; 2-(alpha-Hydroxyethyl)thiamine diphosphate; 3-Carboxy-1-hydroxypropyl-ThPP; Octanoyl-[acp]; [Dihydrolipoyllysine-residue succinyltransferase] S-glutaryldihydrolipoyllysine; Octanoic acid; Enzyme N6-(lipoyl)lysine; Enzyme N6-(dihydrolipoyl)lysine; 3-Methyl-1-hydroxybutyl-ThPP; [Dihydrolipoyllysine-residue (2-methylpropanoyl)transferase] S-(3-methylbutanoyl)dihydrolipoyllysine; 2-Methyl-1-hydroxypropyl-ThPP; [Dihydrolipoyllysine-residue (2-methylpropanoyl)transferase] S-(2-methylpropanoyl)dihydrolipoyllysine; 2-Methyl-1-hydroxybutyl-ThPP; [Dihydrolipoyllysine-residue (2-methylpropanoyl)transferase] S-(2-methylbutanoyl)dihydrolipoyllysine; (S)-2-Methylbutanoyl-CoA; Lipoyl-AMP; (R)-Lipoate; [Dihydrolipoyllysine-residue succinyltransferase] S-succinyldihydrolipoyllysine; [Dihydrolipoyllysine-residue acetyltransferase] S-acetyldihydrolipoyllysine; [Glycine cleavage system H]-N6-octanoyl-L-lysine; [Lipoyl-carrier protein E2]-N6-octanoyl-L-lysine; Dihydrolipoyl-AMP; 4-Carboxy-1-hydroxybutyryl-ThPP

The pathway described above: Lipoic acid metabolism - Marinomonas mediterranea
KEGG pathway mme00785
Class: Metabolism > Metabolism of cofactors and vitamins

## Modules complete in this genome
* Glycine cleavage system (M00621)
* Pyruvate oxidation, pyruvate => acetyl-CoA (M00307)
* Lipoic acid biosynthesis, plants and bacteria, octanoyl-ACP => dihydrolipoyl-E2/H (M00881)

## Related pathways
* Citrate cycle (TCA cycle); Fatty acid biosynthesis; Glycine, serine and threonine metabolism; Valine, leucine and isoleucine degradation; Lysine degradation; Pyruvate metabolism
